Guanine degradation in Penaeus vannamei

Class: Purine metabolism. Proteins placed by automatic annotation (unreviewed entries).

Sub-pathway: xanthine from guanine
Step 1 of 1: guanine deaminase (EC 3.5.4.3). Genes: C7M84_006411 (A0A3R7MFK8), C7M84_006414 (A0A3R7QD88), C7M84_006416 (A0A3R7STZ6)
  guanine + H2O + H(+) = xanthine + NH4(+) [RHEA:14665]

Not placed at a step:
Other members. Genes: C7M84_004722 (A0A3R7PTK1)
